7,8-dihydroneopterin triphosphate biosynthesis in Motilibacter rhizosphaerae

Class: Cofactor biosynthesis. Proteins placed by automatic annotation (unreviewed entries).

Sub-pathway: 7,8-dihydroneopterin triphosphate from GTP
Step 1 of 1: GTP cyclohydrolase I (EC 3.5.4.16). Genes: folE (EV189_3784, A0A4Q7NAA0)
  GTP + H2O = 7,8-dihydroneopterin 3'-triphosphate + formate + H(+) [RHEA:17473]
